Organism: Glycine max
Source: MapMan bin assignment (MapMan store resource 533)

Genes assigned to this bin (2):
- LOC100802973 (50S ribosomal protein L1)
- LOC100809322 (50S ribosomal protein L1)

MapMan bin: Protein biosynthesis > organelle machinery > mitochondrial ribosome biogenesis > large ribosomal subunit proteome > component uL1m
Identifier: 17.6.1.2.1
Parent bin: Protein biosynthesis > organelle machinery > mitochondrial ribosome biogenesis > large ribosomal subunit proteome
